C4 acid pathway in Gossypium laxum

Class: Photosynthesis. Proteins placed by automatic annotation (unreviewed entries).

Member: alanine--glyoxylate transaminase (EC 2.6.1.44); glycine transaminase (EC 2.6.1.4). Genes: Golax_010765 (A0A7J8ZII6)
  glyoxylate + L-alanine = glycine + pyruvate [RHEA:24248]
  glycine + 2-oxoglutarate = glyoxylate + L-glutamate [RHEA:14089]
Other members. Genes: Golax_007831 (A0A7J9A898)
